D-alanine biosynthesis in Pseudidiomarina donghaiensis

Class: Amino-acid biosynthesis. Proteins placed by automatic annotation (unreviewed entries).

Sub-pathway: D-alanine from L-alanine
Step 1 of 1: alanine racemase (EC 5.1.1.1). Genes: alr (CWE24_00245, A0A432XMR4)
  L-alanine = D-alanine [RHEA:20249]
